Organism: Fragaria x ananassa
Source: PlantRegMap (part 3 of 5)
Method: promoter scan with the factor's binding motif, no further support

Genes with the motif in their promoter, continued:
FANhyb_icon16065393_r.1.g00001.1, FANhyb_icon16074631_r.1.g00001.1, FANhyb_icon16083657_o.1.g00001.1, FANhyb_icon16090609_s.1.g00001.1, FANhyb_icon16116831_o.1.g00001.1, FANhyb_icon16130859_s.1.g00001.1, FANhyb_icon16131651_s.1.g00001.1, FANhyb_icon16143193_s.1.g00001.1, FANhyb_icon16144231_s.1.g00001.1, FANhyb_icon16148311_o.1.g00001.1, FANhyb_icon16156655_o.1.g00001.1, FANhyb_icon16161287_o.1.g00001.1, FANhyb_icon16173821_s.1.g00001.1, FANhyb_icon16180395_r.1.g00001.1, FANhyb_icon16187177_r.1.g00001.1, FANhyb_icon16211265_r.1.g00001.1, FANhyb_icon16211265_r.1.g00002.1, FANhyb_icon16216285_o.1.g00001.1, FANhyb_icon16226507_o.1.g00001.1, FANhyb_icon16235925_s.1.g00001.1, FANhyb_icon16240513_s.1.g00001.1, FANhyb_icon16245577_s.1.g00002.1, FANhyb_icon16270457_s.1.g00001.1, FANhyb_icon16270685_s.1.g00001.1, FANhyb_icon16272611_s.1.g00001.1,
FANhyb_icon16273665_o.1.g00001.1, FANhyb_icon16277591_s.1.g00001.1, FANhyb_icon16283333_o.1.g00001.1, FANhyb_icon16283687_o.1.g00001.1, FANhyb_icon16287289_s.1.g00001.1, FANhyb_icon16318723_s.1.g00001.1, FANhyb_icon16322329_o.1.g00001.1, FANhyb_icon16326099_r.1.g00001.1, FANhyb_icon16331075_o.1.g00001.1, FANhyb_icon16332231_o.1.g00001.1, FANhyb_icon16332883_s.1.g00001.1, FANhyb_icon16336285_s.1.g00001.1, FANhyb_icon16346875_o.1.g00001.1, FANhyb_icon16353217_o.1.g00001.1, FANhyb_icon16375501_s.1.g00001.1, FANhyb_icon16377603_r.1.g00001.1, FANhyb_icon16379407_o.1.g00001.1, FANhyb_icon16380449_s.1.g00001.1, FANhyb_icon16382099_s.1.g00001.1, FANhyb_icon16387985_s.1.g00001.1, FANhyb_icon16389069_o.1.g00001.1, FANhyb_icon16398609_s.1.g00001.1, FANhyb_icon16403333_r.1.g00001.1, FANhyb_icon16427577_o.1.g00001.1, FANhyb_icon16432975_s.1.g00001.1,
FANhyb_icon16433637_s.1.g00001.1, FANhyb_icon16447467_r.1.g00001.1, FANhyb_icon16463621_s.1.g00001.1, FANhyb_icon16464709_s.1.g00001.1, FANhyb_icon16477199_o.1.g00001.1, FANhyb_icon16481071_o.1.g00001.1, FANhyb_icon16489079_r.1.g00001.1, FANhyb_icon16490885_o.1.g00001.1, FANhyb_icon16496915_s.1.g00001.1, FANhyb_icon16501995_s.1.g00001.1, FANhyb_icon16511225_r.1.g00001.1, FANhyb_icon16526471_r.1.g00001.1, FANhyb_icon16533355_o.1.g00001.1, FANhyb_icon16538339_o.1.g00001.1, FANhyb_icon16546843_s.1.g00001.1, FANhyb_icon16548725_s.1.g00001.1, FANhyb_icon16557893_s.1.g00001.1, FANhyb_icon16558409_o.1.g00001.1, FANhyb_icon16574975_s.1.g00001.1, FANhyb_icon16574977_s.1.g00001.1, FANhyb_icon16575469_r.1.g00001.1, FANhyb_icon16578165_s.1.g00001.1, FANhyb_icon16579839_r.1.g00001.1, FANhyb_icon16592839_s.1.g00001.1, FANhyb_icon16594369_o.1.g00001.1,
FANhyb_icon16605907_o.1.g00001.1, FANhyb_icon16628717_r.1.g00001.1, FANhyb_icon16632689_s.1.g00001.1, FANhyb_icon16632691_s.1.g00001.1, FANhyb_icon16641359_o.1.g00001.1, FANhyb_icon16651611_r.1.g00001.1, FANhyb_icon16662619_r.1.g00001.1, FANhyb_icon16663269_r.1.g00001.1, FANhyb_icon16672235_s.1.g00001.1, FANhyb_icon16675425_o.1.g00001.1, FANhyb_icon16687983_s.1.g00001.1, FANhyb_icon16694953_o.1.g00001.1, FANhyb_icon16703539_s.1.g00001.1, FANhyb_icon16719863_s.1.g00001.1, FANhyb_icon16731865_o.1.g00001.1, FANhyb_icon16736261_o.1.g00001.1, FANhyb_icon16741185_s.1.g00001.1, FANhyb_icon16754741_s.1.g00001.1, FANhyb_icon16763361_s.1.g00001.1, FANhyb_icon16765233_o.1.g00001.1, FANhyb_icon16773703_o.1.g00001.1, FANhyb_icon16776409_o.1.g00001.1, FANhyb_icon16786407_o.1.g00001.1, FANhyb_icon16787235_r.1.g00001.1, FANhyb_icon16788475_s.1.g00001.1,
FANhyb_icon16799731_o.1.g00001.1, FANhyb_icon16805369_s.1.g00001.1, FANhyb_icon16810921_o.1.g00001.1, FANhyb_icon16830689_o.1.g00001.1, FANhyb_icon16831325_s.1.g00001.1, FANhyb_icon16836046_o.1.g00001.1, FANhyb_icon16842908_o.1.g00001.1, FANhyb_icon16857768_o.1.g00001.1, FANhyb_icon16863882_r.1.g00001.1, FANhyb_icon16886158_s.1.g00001.1, FANhyb_icon16886754_s.1.g00001.1, FANhyb_icon16886756_s.1.g00001.1, FANhyb_icon16887472_r.1.g00001.1, FANhyb_icon16888940_s.1.g00001.1, FANhyb_icon16888942_s.1.g00001.1, FANhyb_icon16892118_s.1.g00001.1, FANhyb_icon16900636_r.1.g00001.1, FANhyb_icon16905064_r.1.g00001.1, FANhyb_icon16910850_o.1.g00001.1, FANhyb_icon16913180_o.1.g00001.1, FANhyb_icon16916042_o.1.g00001.1, FANhyb_icon16916926_r.1.g00001.1, FANhyb_icon16917274_o.1.g00001.1, FANhyb_icon16918366_o.1.g00001.1, FANhyb_icon16924524_s.1.g00001.1,
FANhyb_icon16924526_s.1.g00001.1, FANhyb_icon16925476_r.1.g00001.1, FANhyb_icon16926356_o.1.g00001.1, FANhyb_icon16934796_s.1.g00001.1, FANhyb_icon16938972_o.1.g00001.1, FANhyb_icon16951532_s.1.g00001.1, FANhyb_icon16951966_r.1.g00001.1, FANhyb_icon16959794_o.1.g00001.1, FANhyb_icon16969452_r.1.g00001.1, FANhyb_icon16970510_o.1.g00001.1, FANhyb_icon16987812_r.1.g00001.1, FANhyb_icon16994434_s.1.g00001.1, FANhyb_icon17001342_o.1.g00001.1, FANhyb_icon17032334_s.1.g00001.1, FANhyb_icon17038076_o.1.g00001.1, FANhyb_icon17043354_o.1.g00001.1, FANhyb_icon17045610_s.1.g00001.1, FANhyb_icon17045612_s.1.g00001.1, FANhyb_icon17049556_s.1.g00001.1, FANhyb_icon17052106_r.1.g00001.1, FANhyb_icon17054632_s.1.g00001.1, FANhyb_icon17055502_s.1.g00001.1, FANhyb_icon17060110_r.1.g00001.1, FANhyb_icon17061908_s.1.g00001.1, FANhyb_icon17070834_r.1.g00001.1,
FANhyb_icon17082202_s.1.g00001.1, FANhyb_icon17082204_s.1.g00001.1, FANhyb_icon17086314_s.1.g00001.1, FANhyb_icon17086786_s.1.g00001.1, FANhyb_icon17087432_s.1.g00001.1, FANhyb_icon17087434_s.1.g00001.1, FANhyb_icon17095296_o.1.g00001.1, FANhyb_icon17104142_r.1.g00001.1, FANhyb_icon17122823_r.1.g00001.1, FANhyb_icon17128425_s.1.g00001.1, FANhyb_icon17129909_o.1.g00001.1, FANhyb_icon17130821_s.1.g00001.1, FANhyb_icon17131267_o.1.g00001.1, FANhyb_icon17143829_s.1.g00001.1, FANhyb_icon17150505_r.1.g00001.1, FANhyb_icon17156199_s.1.g00001.1, FANhyb_icon17168677_s.1.g00001.1, FANhyb_icon17177264_r.1.g00001.1, FANhyb_icon17186362_s.1.g00001.1, FANhyb_icon17190012_o.1.g00001.1, FANhyb_icon17202062_o.1.g00001.1, FANhyb_icon17215944_o.1.g00001.1, FANhyb_icon17217898_o.1.g00001.1, FANhyb_icon17225906_s.1.g00001.1, FANhyb_icon17230408_o.1.g00001.1,
FANhyb_icon17232512_o.1.g00001.1, FANhyb_icon17248680_r.1.g00001.1, FANhyb_icon17259548_o.1.g00001.1, FANhyb_icon17263992_o.1.g00001.1, FANhyb_icon17270062_o.1.g00001.1, FANhyb_icon17278956_s.1.g00001.1, FANhyb_icon17280084_s.1.g00001.1, FANhyb_icon17297332_o.1.g00001.1, FANhyb_icon17304710_r.1.g00001.1, FANhyb_icon17315216_s.1.g00001.1, FANhyb_icon17317818_s.1.g00001.1, FANhyb_icon17323170_s.1.g00001.1, FANhyb_icon17334684_o.1.g00001.1, FANhyb_icon17338458_r.1.g00001.1, FANhyb_icon17346346_o.1.g00001.1, FANhyb_icon17354870_s.1.g00001.1, FANhyb_icon17360344_o.1.g00001.1, FANhyb_icon17379908_s.1.g00001.1, FANhyb_icon17379908_s.1.g00002.1, FANhyb_icon17381310_r.1.g00001.1, FANhyb_icon17381390_o.1.g00001.1, FANhyb_icon17389848_s.1.g00001.1, FANhyb_icon17390402_r.1.g00001.1, FANhyb_icon17402580_o.1.g00001.1, FANhyb_icon17408080_s.1.g00001.1,
FANhyb_icon17412674_s.1.g00001.1, FANhyb_icon17422698_s.1.g00001.1, FANhyb_icon17435048_r.1.g00001.1, FANhyb_icon17452622_r.1.g00001.1, FANhyb_icon17460108_o.1.g00001.1, FANhyb_icon17462534_o.1.g00001.1, FANhyb_icon17467040_o.1.g00001.1, FANhyb_icon17467678_o.1.g00001.1, FANhyb_icon17469748_s.1.g00001.1, FANhyb_icon17475852_o.1.g00001.1, FANhyb_icon17479798_s.1.g00001.1, FANhyb_icon17479892_o.1.g00001.1, FANhyb_icon17484986_s.1.g00001.1, FANhyb_icon17487764_o.1.g00001.1, FANhyb_icon17494758_o.1.g00001.1, FANhyb_icon17497632_r.1.g00001.1, FANhyb_icon17503760_o.1.g00001.1, FANhyb_icon17526211_o.1.g00001.1, FANhyb_icon17528383_o.1.g00001.1, FANhyb_icon17528779_o.1.g00001.1, FANhyb_icon17529767_o.1.g00001.1, FANhyb_icon17531619_s.1.g00001.1, FANhyb_icon17545313_o.1.g00001.1, FANhyb_icon17555799_o.1.g00001.1, FANhyb_icon17585223_s.1.g00001.1,
FANhyb_icon17591909_s.1.g00001.1, FANhyb_icon17607889_o.1.g00001.1, FANhyb_icon17607889_o.1.g00002.1, FANhyb_icon17617807_o.1.g00001.1, FANhyb_icon17623617_s.1.g00001.1, FANhyb_icon17630811_s.1.g00001.1, FANhyb_icon17630813_s.1.g00001.1, FANhyb_icon17632663_o.1.g00001.1, FANhyb_icon17633103_s.1.g00001.1, FANhyb_icon17651323_o.1.g00001.1, FANhyb_icon17666697_r.1.g00001.1, FANhyb_icon17670117_s.1.g00002.1, FANhyb_icon17676477_s.1.g00001.1, FANhyb_icon17676479_s.1.g00001.1, FANhyb_icon17696059_o.1.g00001.1, FANhyb_icon17696059_o.1.g00002.1, FANhyb_icon17697755_o.1.g00001.1, FANhyb_icon17715767_o.1.g00001.1, FANhyb_icon17719543_s.1.g00001.1, FANhyb_icon17720111_o.1.g00001.1, FANhyb_icon17723009_o.1.g00001.1, FANhyb_icon17729451_o.1.g00001.1, FANhyb_icon17733817_s.1.g00001.1, FANhyb_icon17740771_r.1.g00001.1, FANhyb_icon17747935_s.1.g00001.1,
FANhyb_icon17747937_s.1.g00001.1, FANhyb_icon17766475_o.1.g00001.1, FANhyb_icon17787791_o.1.g00001.1, FANhyb_icon17788059_o.1.g00001.1, FANhyb_icon17792135_s.1.g00001.1, FANhyb_icon17824519_o.1.g00001.1, FANhyb_icon17829691_s.1.g00001.1, FANhyb_icon17839451_o.1.g00001.1, FANhyb_icon17864239_o.1.g00001.1, FANhyb_icon17867807_o.1.g00001.1, FANhyb_icon17888385_o.1.g00001.1, FANhyb_icon17890289_s.1.g00001.1, FANhyb_icon17896775_s.1.g00001.1, FANhyb_icon17899459_s.1.g00001.1, FANhyb_icon17901731_s.1.g00001.1, FANhyb_icon17902563_s.1.g00001.1, FANhyb_icon17903171_s.1.g00001.1, FANhyb_icon17909519_s.1.g00001.1, FANhyb_icon17910349_o.1.g00001.1, FANhyb_icon17911773_s.1.g00001.1, FANhyb_icon17922533_o.1.g00001.1, FANhyb_icon17927711_s.1.g00001.1, FANhyb_icon17931105_s.1.g00001.1, FANhyb_icon17933459_r.1.g00001.1, FANhyb_icon17933459_r.1.g00002.1,
FANhyb_icon17941757_o.1.g00001.1, FANhyb_icon17957561_s.1.g00001.1, FANhyb_icon17960841_s.1.g00001.1, FANhyb_icon17964987_s.1.g00001.1, FANhyb_icon17967321_r.1.g00001.1, FANhyb_icon17974793_o.1.g00001.1, FANhyb_icon17979081_r.1.g00001.1, FANhyb_icon17981241_s.1.g00001.1, FANhyb_icon17986559_s.1.g00001.1, FANhyb_icon17989405_o.1.g00001.1, FANhyb_icon17997629_s.1.g00001.1, FANhyb_icon18002333_s.1.g00001.1, FANhyb_icon18007297_s.1.g00001.1, FANhyb_icon18016345_s.1.g00001.1, FANhyb_icon18019929_s.1.g00001.1, FANhyb_icon18028699_s.1.g00001.1, FANhyb_icon18031949_s.1.g00001.1, FANhyb_icon18033779_o.1.g00001.1, FANhyb_icon18045791_s.1.g00001.1, FANhyb_icon18046601_s.1.g00001.1, FANhyb_icon18050151_s.1.g00001.1, FANhyb_icon18051021_s.1.g00001.1, FANhyb_icon18058155_o.1.g00001.1, FANhyb_icon18058697_s.1.g00001.1, FANhyb_icon18059783_o.1.g00001.1,
FANhyb_icon18064623_s.1.g00001.1, FANhyb_icon18064933_o.1.g00001.1, FANhyb_icon18066519_o.1.g00001.1, FANhyb_icon18069125_s.1.g00001.1, FANhyb_icon18076175_s.1.g00001.1, FANhyb_icon18076351_o.1.g00001.1, FANhyb_icon18076615_o.1.g00001.1, FANhyb_icon18083585_s.1.g00001.1, FANhyb_icon18084749_s.1.g00001.1, FANhyb_icon18089107_o.1.g00001.1, FANhyb_icon18096007_o.1.g00001.1, FANhyb_icon18109383_o.1.g00001.1, FANhyb_icon18113231_s.1.g00001.1, FANhyb_icon18121557_s.1.g00001.1, FANhyb_icon18122129_r.1.g00001.1, FANhyb_icon18122189_s.1.g00001.1, FANhyb_icon18123617_s.1.g00001.1, FANhyb_icon18132233_o.1.g00001.1, FANhyb_icon18132421_s.1.g00001.1, FANhyb_icon18136377_s.1.g00001.1, FANhyb_icon18143367_s.1.g00001.1, FANhyb_icon18148175_s.1.g00001.1, FANhyb_icon18153099_s.1.g00001.1, FANhyb_icon18156979_o.1.g00001.1, FANhyb_icon18164629_s.1.g00001.1,
FANhyb_icon18166929_o.1.g00001.1, FANhyb_icon18177527_o.1.g00001.1, FANhyb_icon18179649_s.1.g00001.1, FANhyb_icon18180187_r.1.g00001.1, FANhyb_icon18180965_s.1.g00001.1, FANhyb_icon18181473_s.1.g00001.1, FANhyb_icon18185763_s.1.g00001.1, FANhyb_icon18192323_s.1.g00001.1, FANhyb_icon18200931_s.1.g00001.1, FANhyb_icon18205009_s.1.g00001.1, FANhyb_icon18208555_o.1.g00001.1, FANhyb_icon18208875_s.1.g00001.1, FANhyb_icon18209677_o.1.g00001.1, FANhyb_icon18210973_o.1.g00001.1, FANhyb_icon18220211_s.1.g00001.1, FANhyb_icon18226417_o.1.g00001.1, FANhyb_icon18227005_s.1.g00001.1, FANhyb_icon18236073_s.1.g00001.1, FANhyb_icon18247103_s.1.g00001.1, FANhyb_icon18250845_s.1.g00001.1, FANhyb_icon18250847_s.1.g00001.1, FANhyb_icon18257557_s.1.g00001.1, FANhyb_icon18262821_s.1.g00001.1, FANhyb_icon18266029_s.1.g00001.1, FANhyb_icon18269095_s.1.g00001.1,
FANhyb_icon18274501_o.1.g00001.1, FANhyb_icon18286403_s.1.g00001.1, FANhyb_icon18287307_s.1.g00001.1, FANhyb_icon18290295_o.1.g00001.1, FANhyb_icon18295295_s.1.g00001.1, FANhyb_icon18295673_s.1.g00001.1, FANhyb_icon18297255_r.1.g00001.1, FANhyb_icon18299143_s.1.g00001.1, FANhyb_icon18301949_s.1.g00001.1, FANhyb_icon18303855_s.1.g00001.1, FANhyb_icon18308105_o.1.g00001.1, FANhyb_icon18311241_s.1.g00001.1, FANhyb_icon18312641_s.1.g00001.1, FANhyb_icon18313049_s.1.g00001.1, FANhyb_icon18317539_s.1.g00001.1, FANhyb_icon18317541_s.1.g00001.1, FANhyb_icon18320607_o.1.g00001.1, FANhyb_icon18333021_o.1.g00001.1, FANhyb_icon18338791_s.1.g00001.1, FANhyb_icon18338931_o.1.g00001.1, FANhyb_icon18348073_s.1.g00001.1, FANhyb_icon18353299_o.1.g00001.1, FANhyb_icon18354513_s.1.g00001.1, FANhyb_icon18358741_s.1.g00001.1, FANhyb_icon18363899_o.1.g00001.1,
FANhyb_icon18370561_s.1.g00001.1, FANhyb_icon18375509_o.1.g00001.1, FANhyb_icon18375851_s.1.g00001.1, FANhyb_icon18377693_s.1.g00001.1, FANhyb_icon18382817_o.1.g00001.1, FANhyb_icon18386325_s.1.g00001.1, FANhyb_icon18393365_o.1.g00001.1, FANhyb_icon18394439_o.1.g00001.1, FANhyb_icon18398891_o.1.g00001.1, FANhyb_icon18400565_o.1.g00001.1, FANhyb_icon18404061_o.1.g00001.1, FANhyb_icon18405643_s.1.g00001.1, FANhyb_icon18405851_s.1.g00001.1, FANhyb_icon18410205_s.1.g00001.1, FANhyb_icon18421361_s.1.g00001.1, FANhyb_icon18422123_o.1.g00001.1, FANhyb_icon18423811_s.1.g00001.1, FANhyb_icon18423853_o.1.g00001.1, FANhyb_icon18427509_o.1.g00001.1, FANhyb_icon18441965_s.1.g00001.1, FANhyb_icon18444393_o.1.g00001.1, FANhyb_icon18450747_o.1.g00001.1, FANhyb_icon18452467_s.1.g00001.1, FANhyb_icon18465177_s.1.g00001.1, FANhyb_icon18466859_o.1.g00001.1,
FANhyb_icon18470259_r.1.g00001.1, FANhyb_icon18471741_s.1.g00001.1, FANhyb_icon18472373_s.1.g00001.1, FANhyb_icon18474429_s.1.g00001.1, FANhyb_icon18480129_o.1.g00001.1, FANhyb_icon18483361_o.1.g00001.1, FANhyb_icon18489063_s.1.g00001.1, FANhyb_icon18494747_o.1.g00001.1, FANhyb_icon18495473_s.1.g00001.1, FANhyb_icon18501863_s.1.g00002.1, FANhyb_icon18502345_o.1.g00001.1, FANhyb_icon18506415_s.1.g00001.1, FANhyb_icon18508075_o.1.g00001.1, FANhyb_icon18511685_s.1.g00001.1, FANhyb_icon18512101_s.1.g00001.1, FANhyb_icon18512637_s.1.g00001.1, FANhyb_icon18513783_s.1.g00001.1, FANhyb_icon18515521_o.1.g00001.1, FANhyb_icon18515587_s.1.g00001.1, FANhyb_icon18518597_o.1.g00001.1, FANhyb_icon18524093_o.1.g00001.1, FANhyb_icon18525025_s.1.g00001.1, FANhyb_icon18525027_s.1.g00001.1, FANhyb_icon18525227_o.1.g00001.1, FANhyb_icon18526013_o.1.g00001.1,
FANhyb_icon18527085_o.1.g00001.1, FANhyb_icon18530837_s.1.g00001.1, FANhyb_icon18530899_s.1.g00001.1, FANhyb_icon18533355_o.1.g00001.1, FANhyb_icon18548349_s.1.g00001.1, FANhyb_icon18550797_s.1.g00001.1, FANhyb_icon18552131_s.1.g00001.1, FANhyb_icon18555295_s.1.g00001.1, FANhyb_icon18559443_o.1.g00001.1, FANhyb_icon18563329_s.1.g00001.1, FANhyb_icon18570335_r.1.g00001.1, FANhyb_icon18574299_s.1.g00001.1, FANhyb_icon18574547_s.1.g00001.1, FANhyb_icon18574643_s.1.g00001.1, FANhyb_icon18584515_s.1.g00001.1, FANhyb_icon18592089_s.1.g00001.1, FANhyb_icon18592457_s.1.g00001.1, FANhyb_icon18596641_o.1.g00001.1, FANhyb_icon18598661_o.1.g00001.1, FANhyb_icon18598835_o.1.g00001.1, FANhyb_icon18603065_s.1.g00001.1, FANhyb_icon18603067_s.1.g00001.1, FANhyb_icon18605129_s.1.g00001.1, FANhyb_icon18607267_o.1.g00001.1, FANhyb_icon18608319_s.1.g00001.1,
FANhyb_icon18615717_o.1.g00002.1, FANhyb_icon18623111_o.1.g00001.1, FANhyb_icon18624239_s.1.g00001.1, FANhyb_icon18625403_r.1.g00001.1, FANhyb_icon18644977_s.1.g00001.1, FANhyb_icon18646435_s.1.g00001.1, FANhyb_icon18649935_s.1.g00001.1, FANhyb_icon18652181_o.1.g00001.1, FANhyb_icon18653003_r.1.g00001.1, FANhyb_icon18658169_s.1.g00001.1, FANhyb_icon18658431_s.1.g00001.1, FANhyb_icon18658893_s.1.g00001.1, FANhyb_icon18659031_o.1.g00001.1, FANhyb_icon18660369_s.1.g00001.1, FANhyb_icon18669175_o.1.g00001.1, FANhyb_icon18678503_s.1.g00001.1, FANhyb_icon18681953_r.1.g00001.1, FANhyb_icon18683559_s.1.g00001.1, FANhyb_icon18684713_s.1.g00001.1, FANhyb_icon18686081_s.1.g00001.1, FANhyb_icon18687169_o.1.g00001.1, FANhyb_icon18689721_r.1.g00001.1, FANhyb_icon18693299_s.1.g00001.1, FANhyb_icon18694845_o.1.g00001.1, FANhyb_icon18701295_o.1.g00001.1,
FANhyb_icon18705567_o.1.g00001.1, FANhyb_icon18708069_s.1.g00001.1, FANhyb_icon18708773_s.1.g00001.1, FANhyb_icon18710073_o.1.g00001.1, FANhyb_icon18718861_s.1.g00001.1, FANhyb_icon18721209_o.1.g00001.1, FANhyb_icon18734897_o.1.g00001.1, FANhyb_icon18742017_o.1.g00001.1, FANhyb_icon18743505_o.1.g00001.1, FANhyb_icon18743551_s.1.g00001.1, FANhyb_icon18752111_o.1.g00001.1, FANhyb_icon18752283_o.1.g00001.1, FANhyb_icon18755699_s.1.g00001.1, FANhyb_icon18756109_o.1.g00001.1, FANhyb_icon18756239_s.1.g00001.1, FANhyb_icon18759625_o.1.g00001.1, FANhyb_icon18765603_o.1.g00002.1, FANhyb_icon18771023_s.1.g00001.1, FANhyb_icon18785497_r.1.g00001.1, FANhyb_icon18799753_o.1.g00001.1, FANhyb_icon18821111_o.1.g00001.1, FANhyb_icon18823673_o.1.g00001.1, FANhyb_icon18824117_s.1.g00001.1, FANhyb_icon18826419_s.1.g00001.1, FANhyb_icon18827195_o.1.g00001.1,
FANhyb_icon18834109_o.1.g00001.1, FANhyb_icon18837661_s.1.g00001.1, FANhyb_icon18842533_s.1.g00001.1, FANhyb_icon18858477_o.1.g00001.1, FANhyb_icon18862373_s.1.g00001.1, FANhyb_icon18866587_s.1.g00001.1, FANhyb_icon18869677_s.1.g00001.1, FANhyb_icon18877537_s.1.g00001.1, FANhyb_icon18878081_s.1.g00001.1, FANhyb_icon18890579_o.1.g00001.1, FANhyb_icon18892817_o.1.g00001.1, FANhyb_icon18893305_s.1.g00001.1, FANhyb_icon18894251_s.1.g00001.1, FANhyb_icon18917877_s.1.g00001.1, FANhyb_icon18921853_o.1.g00001.1, FANhyb_icon18936529_s.1.g00001.1, FANhyb_icon18938675_s.1.g00001.1, FANhyb_icon18951161_s.1.g00001.1, FANhyb_icon18951379_o.1.g00001.1, FANhyb_icon18955871_o.1.g00001.1, FANhyb_icon18956613_s.1.g00001.1, FANhyb_icon18956705_s.1.g00001.1, FANhyb_icon18956835_s.1.g00001.1, FANhyb_icon18959393_s.1.g00001.1, FANhyb_icon18965291_o.1.g00001.1,
FANhyb_icon18978361_s.1.g00001.1, FANhyb_icon18980991_s.1.g00001.1, FANhyb_icon18984685_s.1.g00001.1, FANhyb_icon18988299_s.1.g00001.1, FANhyb_icon18990619_o.1.g00001.1, FANhyb_icon18995685_o.1.g00001.1, FANhyb_icon18999749_o.1.g00001.1, FANhyb_icon19000087_r.1.g00001.1, FANhyb_icon19000855_s.1.g00001.1, FANhyb_icon19010091_o.1.g00001.1, FANhyb_icon19012559_s.1.g00001.1, FANhyb_icon19013217_s.1.g00001.1, FANhyb_icon19021707_s.1.g00001.1, FANhyb_icon19021911_s.1.g00001.1, FANhyb_icon19027257_s.1.g00001.1, FANhyb_icon19037355_s.1.g00001.1, FANhyb_icon19038045_r.1.g00001.1, FANhyb_icon19041851_s.1.g00001.1, FANhyb_icon19041939_o.1.g00001.1, FANhyb_icon19044003_s.1.g00001.1, FANhyb_icon19044015_s.1.g00001.1, FANhyb_icon19055701_o.1.g00001.1, FANhyb_icon19056809_s.1.g00001.1, FANhyb_icon19059533_s.1.g00001.1, FANhyb_icon19059609_s.1.g00001.1,
FANhyb_icon19067663_s.1.g00001.1, FANhyb_icon19067967_s.1.g00001.1, FANhyb_icon19068979_r.1.g00001.1, FANhyb_icon19071539_o.1.g00001.1, FANhyb_icon19073151_o.1.g00001.1, FANhyb_icon19074221_r.1.g00001.1, FANhyb_icon19075387_o.1.g00001.1, FANhyb_icon19081403_o.1.g00001.1, FANhyb_icon19088975_s.1.g00001.1, FANhyb_icon19089327_o.1.g00001.1, FANhyb_icon19097239_o.1.g00001.1, FANhyb_icon19099681_s.1.g00001.1, FANhyb_icon19104149_o.1.g00001.1, FANhyb_icon19112565_s.1.g00001.1, FANhyb_icon19121657_s.1.g00001.1, FANhyb_icon19125527_r.1.g00001.1, FANhyb_icon19131307_o.1.g00001.1, FANhyb_icon19138197_s.1.g00001.1, FANhyb_icon19143341_r.1.g00001.1, FANhyb_icon19147513_o.1.g00001.1, FANhyb_icon19147513_o.1.g00002.1, FANhyb_icon19148141_s.1.g00001.1, FANhyb_icon19152717_s.1.g00001.1, FANhyb_icon19156521_o.1.g00001.1, FANhyb_icon19159523_o.1.g00001.1,
FANhyb_icon19161159_o.1.g00001.1, FANhyb_icon19161319_o.1.g00001.1, FANhyb_icon19166325_o.1.g00001.1, FANhyb_icon19168383_s.1.g00001.1, FANhyb_icon19169355_s.1.g00001.1, FANhyb_icon19173883_s.1.g00001.1, FANhyb_icon19174355_s.1.g00001.1, FANhyb_icon19178351_s.1.g00001.1, FANhyb_icon19184733_s.1.g00001.1, FANhyb_icon19185231_o.1.g00001.1, FANhyb_icon19186547_s.1.g00001.1, FANhyb_icon19187869_s.1.g00001.1, FANhyb_icon19202479_o.1.g00001.1, FANhyb_icon19206001_s.1.g00001.1, FANhyb_icon19209437_o.1.g00001.1, FANhyb_icon19212425_s.1.g00001.1, FANhyb_icon19215077_s.1.g00001.1, FANhyb_icon19215787_s.1.g00001.1, FANhyb_icon19217455_s.1.g00001.1, FANhyb_icon19220603_r.1.g00001.1, FANhyb_icon19224691_o.1.g00001.1, FANhyb_icon19228269_o.1.g00001.1, FANhyb_icon19230559_o.1.g00001.1, FANhyb_icon19231215_s.1.g00001.1, FANhyb_icon19231295_s.1.g00001.1,
FANhyb_icon19231849_r.1.g00001.1, FANhyb_icon19234573_s.1.g00001.1, FANhyb_icon19236083_r.1.g00001.1, FANhyb_icon19236909_r.1.g00001.1, FANhyb_icon19237067_s.1.g00001.1, FANhyb_icon19238309_o.1.g00001.1, FANhyb_icon19239475_s.1.g00001.1, FANhyb_icon19241487_s.1.g00001.1, FANhyb_icon19248307_r.1.g00001.1, FANhyb_icon19249329_o.1.g00002.1, FANhyb_icon19252245_o.1.g00001.1, FANhyb_icon19261395_o.1.g00001.1, FANhyb_icon19265775_s.1.g00001.1, FANhyb_icon19268743_o.1.g00001.1, FANhyb_icon19269219_o.1.g00001.1, FANhyb_icon19272073_s.1.g00001.1, FANhyb_icon19275859_o.1.g00001.1, FANhyb_icon19278165_s.1.g00001.1, FANhyb_icon19279523_s.1.g00001.1, FANhyb_icon19281807_s.1.g00001.1, FANhyb_icon19284571_s.1.g00001.1, FANhyb_icon19292025_s.1.g00001.1, FANhyb_icon19310533_r.1.g00001.1, FANhyb_icon19312373_o.1.g00001.1, FANhyb_icon19333551_s.1.g00001.1,
FANhyb_icon19335653_o.1.g00001.1, FANhyb_icon19342887_o.1.g00001.1, FANhyb_icon19348755_o.1.g00001.1, FANhyb_icon19351139_o.1.g00001.1, FANhyb_icon19352577_s.1.g00001.1, FANhyb_icon19359813_s.1.g00001.1, FANhyb_icon19387825_s.1.g00001.1, FANhyb_icon19394339_s.1.g00001.1, FANhyb_icon19403909_s.1.g00001.1, FANhyb_icon19407119_s.1.g00001.1, FANhyb_icon19408199_s.1.g00001.1, FANhyb_icon19416925_s.1.g00001.1, FANhyb_icon19423667_s.1.g00001.1, FANhyb_icon19424797_s.1.g00001.1, FANhyb_icon19425839_s.1.g00001.1, FANhyb_icon19431935_s.1.g00001.1, FANhyb_icon19441993_s.1.g00001.1, FANhyb_icon19447423_s.1.g00001.1, FANhyb_icon19452803_s.1.g00001.1, FANhyb_icon19458021_s.1.g00001.1, FANhyb_icon19458749_s.1.g00001.1, FANhyb_icon19459271_s.1.g00001.1, FANhyb_icon19461743_s.1.g00001.1, FANhyb_icon19464285_s.1.g00001.1, FANhyb_icon19469661_s.1.g00001.1,
FANhyb_icon19478117_s.1.g00001.1, FANhyb_icon19479297_s.1.g00001.1, FANhyb_icon19479919_s.1.g00001.1, FANhyb_icon19480219_s.1.g00001.1, FANhyb_icon19486531_s.1.g00001.1, FANhyb_icon19493271_s.1.g00001.1, FANhyb_icon19493971_s.1.g00001.1, FANhyb_icon19494895_s.1.g00001.1, FANhyb_icon19496049_s.1.g00001.1, FANhyb_icon19496095_s.1.g00001.1, FANhyb_icon19503415_s.1.g00001.1, FANhyb_icon19507465_s.1.g00001.1, FANhyb_icon19511043_s.1.g00001.1, FANhyb_icon19527665_s.1.g00001.1, FANhyb_icon19527885_s.1.g00001.1, FANhyb_icon19530939_s.1.g00001.1, FANhyb_icon19539905_s.1.g00001.1, FANhyb_icon19542759_s.1.g00001.1, FANhyb_icon19554275_s.1.g00001.1, FANhyb_icon19555781_s.1.g00001.1, FANhyb_icon19563513_s.1.g00001.1, FANhyb_icon19567599_s.1.g00001.1, FANhyb_icon19572425_s.1.g00001.1, FANhyb_icon19574755_s.1.g00001.1, FANhyb_icon19578759_s.1.g00001.1,
FANhyb_icon19584569_s.1.g00001.1, FANhyb_icon19584629_s.1.g00001.1, FANhyb_icon19585509_s.1.g00001.1, FANhyb_icon19587177_s.1.g00001.1, FANhyb_icon19590559_s.1.g00001.1, FANhyb_icon19591363_s.1.g00001.1, FANhyb_icon19593311_s.1.g00001.1, FANhyb_icon19620821_s.1.g00001.1, FANhyb_icon19622269_s.1.g00001.1, FANhyb_icon19625041_s.1.g00001.1, FANhyb_icon19627553_s.1.g00001.1, FANhyb_icon19635085_s.1.g00001.1, FANhyb_icon19636397_s.1.g00001.1, FANhyb_icon19637237_s.1.g00001.1, FANhyb_icon19641255_s.1.g00001.1, FANhyb_icon19644305_s.1.g00001.1, FANhyb_icon19644479_s.1.g00001.1, FANhyb_icon19649925_s.1.g00001.1, FANhyb_icon19651671_s.1.g00001.1, FANhyb_icon19664187_s.1.g00001.1, FANhyb_icon19677519_s.1.g00001.1, FANhyb_icon19678033_s.1.g00001.1, FANhyb_icon19686361_s.1.g00001.1, FANhyb_icon19689103_s.1.g00001.1, FANhyb_icon19691949_s.1.g00001.1,
FANhyb_icon19708343_s.1.g00001.1, FANhyb_icon19712059_s.1.g00001.1, FANhyb_icon19716991_s.1.g00001.1, FANhyb_icon19718713_s.1.g00001.1, FANhyb_icon19721023_s.1.g00001.1, FANhyb_icon19721363_s.1.g00001.1, FANhyb_icon19722287_s.1.g00001.1, FANhyb_icon19731019_s.1.g00001.1, FANhyb_icon19735815_s.1.g00001.1, FANhyb_icon19736823_s.1.g00001.1, FANhyb_icon19741655_s.1.g00001.1, FANhyb_icon19742883_s.1.g00001.1, FANhyb_icon19750895_s.1.g00001.1, FANhyb_icon19752781_s.1.g00001.1, FANhyb_icon19753301_s.1.g00001.1, FANhyb_icon19754489_s.1.g00001.1, FANhyb_icon19755693_s.1.g00001.1, FANhyb_icon19763469_s.1.g00001.1, FANhyb_icon19770143_s.1.g00001.1, FANhyb_icon19772017_s.1.g00001.1, FANhyb_icon19772377_s.1.g00001.1, FANhyb_icon19773383_s.1.g00001.1, FANhyb_icon19774319_s.1.g00001.1, FANhyb_icon19776029_s.1.g00001.1, FANhyb_icon19783291_s.1.g00001.1,
FANhyb_icon19783517_s.1.g00001.1, FANhyb_icon19788725_s.1.g00001.1, FANhyb_icon19792711_s.1.g00001.1, FANhyb_icon19792895_s.1.g00001.1, FANhyb_icon19793837_s.1.g00001.1, FANhyb_icon19813091_s.1.g00001.1, FANhyb_icon19822021_s.1.g00001.1, FANhyb_icon19825719_s.1.g00001.1, FANhyb_icon19827123_s.1.g00001.1, FANhyb_icon19827467_s.1.g00001.1, FANhyb_icon19828667_s.1.g00001.1, FANhyb_icon19832931_s.1.g00001.1, FANhyb_icon19837875_s.1.g00001.1, FANhyb_icon19840811_s.1.g00001.1, FANhyb_icon19855403_s.1.g00001.1, FANhyb_icon19858403_s.1.g00001.1, FANhyb_icon19869073_s.1.g00001.1, FANhyb_icon19869657_s.1.g00001.1, FANhyb_icon19870579_s.1.g00001.1, FANhyb_icon19870881_s.1.g00001.1, FANhyb_icon19874003_s.1.g00001.1, FANhyb_icon19875949_s.1.g00001.1, FANhyb_icon19886161_s.1.g00001.1, FANhyb_icon19890867_s.1.g00001.1, FANhyb_icon19897093_s.1.g00001.1,
FANhyb_icon19898999_s.1.g00001.1, FANhyb_icon19900063_s.1.g00001.1, FANhyb_icon19900065_s.1.g00001.1, FANhyb_icon19903599_s.1.g00001.1, FANhyb_icon19903955_s.1.g00001.1, FANhyb_icon19905005_s.1.g00001.1, FANhyb_icon19911167_s.1.g00001.1, FANhyb_icon19913307_s.1.g00001.1, FANhyb_icon19932047_s.1.g00001.1, FANhyb_icon19932383_s.1.g00001.1, FANhyb_icon19939231_s.1.g00001.1, FANhyb_icon19939791_s.1.g00001.1, FANhyb_icon19940971_s.1.g00001.1, FANhyb_icon19942091_s.1.g00001.1, FANhyb_icon19947017_s.1.g00001.1, FANhyb_icon19951051_s.1.g00001.1, FANhyb_icon19953943_s.1.g00002.1, FANhyb_icon19954977_s.1.g00001.1, FANhyb_icon19960589_s.1.g00001.1, FANhyb_icon19961065_s.1.g00001.1, FANhyb_icon19969303_s.1.g00001.1, FANhyb_icon19976185_s.1.g00001.1, FANhyb_icon19978013_s.1.g00001.1, FANhyb_icon19983147_s.1.g00001.1, FANhyb_icon19984553_s.1.g00001.1,
FANhyb_icon19986405_s.1.g00001.1, FANhyb_icon19987423_s.1.g00001.1, FANhyb_icon19992207_s.1.g00001.1, FANhyb_icon19993837_s.1.g00001.1, FANhyb_icon19999321_s.1.g00001.1, FANhyb_icon20001211_s.1.g00001.1, FANhyb_icon20001685_s.1.g00001.1, FANhyb_icon20003015_s.1.g00001.1, FANhyb_icon20011511_s.1.g00001.1, FANhyb_icon20011687_s.1.g00001.1, FANhyb_icon20011689_s.1.g00001.1, FANhyb_icon20013133_s.1.g00001.1, FANhyb_icon20018349_s.1.g00001.1, FANhyb_icon20021969_s.1.g00001.1, FANhyb_icon20023683_s.1.g00001.1, FANhyb_icon20026913_s.1.g00001.1, FANhyb_icon20027521_s.1.g00001.1, FANhyb_icon20029839_s.1.g00001.1, FANhyb_icon20030533_s.1.g00001.1, FANhyb_icon20034635_s.1.g00002.1, FANhyb_icon20039967_s.1.g00001.1, FANhyb_icon20043675_s.1.g00001.1, FANhyb_icon20045663_s.1.g00001.1, FANhyb_icon20059295_s.1.g00001.1, FANhyb_icon20060965_s.1.g00001.1,
FANhyb_icon20064709_s.1.g00001.1, FANhyb_icon20069849_s.1.g00001.1, FANhyb_icon20070007_s.1.g00001.1, FANhyb_icon20077927_s.1.g00001.1, FANhyb_icon20078847_s.1.g00001.1, FANhyb_icon20085631_s.1.g00001.1, FANhyb_icon20089955_s.1.g00001.1, FANhyb_icon20091505_s.1.g00001.1, FANhyb_icon20092349_s.1.g00001.1, FANhyb_icon20095649_s.1.g00001.1, FANhyb_icon20099233_s.1.g00001.1, FANhyb_icon20121253_s.1.g00001.1, FANhyb_icon20123061_s.1.g00001.1, FANhyb_icon20126689_s.1.g00001.1, FANhyb_icon20127583_s.1.g00001.1, FANhyb_icon20138697_s.1.g00001.1, FANhyb_icon20140641_s.1.g00001.1, FANhyb_icon20141827_s.1.g00001.1, FANhyb_icon20146189_s.1.g00001.1, FANhyb_icon20158859_s.1.g00001.1, FANhyb_icon20162693_s.1.g00001.1, FANhyb_icon20165015_s.1.g00001.1, FANhyb_icon20175769_s.1.g00001.1, FANhyb_icon20176549_s.1.g00001.1, FANhyb_icon20183617_s.1.g00001.1

Regulon: FANhyb_rscf00000169.1.g00013.1 targets
